Organism: Mycobacterium riyadhense. Proteins placed by automatic annotation (unreviewed entries).

Sub-pathway: 5-aminolevulinate from L-glutamyl-tRNA(Glu)
Step 1 of 2: glutamyl-tRNA reductase (EC 1.2.1.70). Genes: hemA (AWC22_18215, A0A1X2CWG5)
  (S)-4-amino-5-oxopentanoate + tRNA(Glu) + NADP(+) = L-glutamyl-tRNA(Glu) + NADPH + H(+) [RHEA:12344]
Step 2 of 2: glutamate-1-semialdehyde 2,1-aminomutase (EC 5.4.3.8). Genes: hemL (AWC22_24095, A0A1X2CBX6)
  (S)-4-amino-5-oxopentanoate = 5-aminolevulinate [RHEA:14265]

Sub-pathway: coproporphyrinogen-III from 5-aminolevulinate
Step 1 of 4: porphobilinogen synthase (EC 4.2.1.24). Genes: AWC22_18200 (A0A1X2CWK8)
  2 5-aminolevulinate = porphobilinogen + 2 H2O + H(+) [RHEA:24064]
Step 4 of 4: uroporphyrinogen decarboxylase (EC 4.1.1.37). Genes: hemE (AWC22_09450, A0A1X2DGG2)
  uroporphyrinogen III + 4 H(+) = coproporphyrinogen III + 4 CO2 [RHEA:19865]

Pathway: protoporphyrin-IX biosynthesis (porphyrin-containing compound metabolism) in Mycobacterium riyadhense.
